GMP biosynthesis in Terriglobus roseus DSM 18391

Class: Purine metabolism. Proteins placed by automatic annotation (unreviewed entries).

Sub-pathway: GMP from XMP (L-Gln route)
Step 1 of 1: GMP synthase (glutamine-hydrolyzing) (EC 6.3.5.2). Genes: guaA (Terro_2723, I3ZI91)
  XMP + L-glutamine + ATP + H2O = GMP + L-glutamate + AMP + diphosphate + 2 H(+) [RHEA:11680]
